glucosinolate biosynthesis from tryptophan

Organism: Zea mays M162W
Source: MaizeGDB_E2P2_M162W E2P2 pathway table (computationally predicted pathway/genome database)

Steps:
1. L-tryptophan + dioxygen + NADPH => N-hydroxy-L-tryptophan + NADP+ + H2O (RXN-12061)
   no enzyme is linked to this step in the database
2. N-hydroxy-L-tryptophan + dioxygen + NADPH + H+ => N,N-dihydroxy-L-tryptophan + NADP+ + H2O (RXN-12062)
   no enzyme is linked to this step in the database
3. H+ + N,N-dihydroxy-L-tryptophan => (E)-indol-3-ylacetaldoxime + CO2 + H2O (RXN-12063; spontaneous)
4. (E)-indol-3-ylacetaldoxime + a reduced [NADPH-hemoprotein reductase] + dioxygen => 1-aci-nitro-2-(1H-indol-3-yl)ethane + an oxidized [NADPH-hemoprotein reductase] + H2O (RXN-11413)
   no enzyme is linked to this step in the database
5. 1-aci-nitro-2-(1H-indol-3-yl)ethane + glutathione => (E)-1-(glutathione-S-yl)-2-(1H-indol-3-yl)-acetohydroximate + H2O (RXN-11421; spontaneous)
6. (E)-1-(glutathione-S-yl)-2-(1H-indol-3-yl)-acetohydroximate + H2O => (E)-1-(glycylcystein-S-yl)-2-(1H-indol-3-yl)-acetohydroximate + L-glutamate (EC 3.4.19; RXN-11429)
   enzyme: enzyme, encoded by Zm00033ab056100, Zm00033ab105070, Zm00033ab198850, Zm00033ab219110, Zm00033ab229860
7. (E)-1-(glycylcystein-S-yl)-2-(1H-indol-3-yl)-acetohydroximate + H2O => H+ + (E)-2-(1H-indol-3-yl)-1-thioacetohydroximate + L-seryl-glycine (EC 4.4.1; RXN-11437)
   no enzyme is linked to this step in the database
8. UDP-α-D-glucose + (E)-2-(1H-indol-3-yl)-1-thioacetohydroximate => indolylmethyl-desulfoglucosinolate + UDP (EC 2.4.1.195; RXN-1442)
   no enzyme is linked to this step in the database
9. indolylmethyl-desulfoglucosinolate + 3'-phosphoadenylyl-sulfate => adenosine 3',5'-bisphosphate + H+ + glucobrassicin (EC 2.8.2.24; RXN-1443)
   enzyme: aromatic desulfoglucosinolate sulfotransferase, encoded by Zm00033ab055850
10. glucobrassicin + dioxygen + NADPH + H+ => 4-hydroxyglucobrassicin + NADP+ + H2O (EC 1.14.13; RXN-2162)
   no enzyme is linked to this step in the database
11. S-adenosyl-L-methionine + 4-hydroxyglucobrassicin => 4-methyoxyglucobrassicin + S-adenosyl-L-homocysteine + H+ (EC 2.1.1; RXN-2163)
   no enzyme is linked to this step in the database
12. glucobrassicin + dioxygen + NADPH + H+ => 1-hydroxy-glucobrassicin + NADP+ + H2O (EC 1.14.13; RXN-18166)
   no enzyme is linked to this step in the database
   follows step 9
13. S-adenosyl-L-methionine + 1-hydroxy-glucobrassicin => neoglucobrassicin + S-adenosyl-L-homocysteine + H+ (EC 2.1.1; RXN-2161)
   no enzyme is linked to this step in the database

Genes (6): Zm00033ab056100, Zm00033ab105070, Zm00033ab198850, Zm00033ab219110, Zm00033ab229860, Zm00033ab055850

Identifier: PWY-601
Synonyms: indolylmethyl glucosinolate biosynthesis
Pathway class: Glucosinolate Biosynthesis
Evidence in the reference record: experimental
References: PMID 12049923, 12464638, 10681464, 10922360, 12970475, 19483696, 20303821

Summary (from the reference record of this pathway):
Glucosinolates are secondary metabolites in the order of Capparales that includes families such as Brassicaceae. Glucosinolates are stored in the vacuole and come into contact with the enzyme myrosinase upon breakage of the cell. Myrosinase de-glucosylates the glucosinolates which causes them to re-arrange into nitriles, isothiocyanates and thiocyanates. The precise product that is formed depends on the glucosinolate and whether an epithiospecifier protein is present. The breakdown products give the typical sharp taste and odor to many of the members of brassicaceae that are used as spices such as raddish and mustard. Arabidopsis has been shown to accumulate at least 23 different glucosinolates; they accumulate in both seeds and leaves. Glucosinolates are grouped into aliphatic, aromatic, and indolic glucosinolates, depending on whether they are derived from methionine, phenylalanine and tyrosine, or tryptophan. For an excellent review, see [PMID 12049923]. Indolylmethyl glucosinolates are found mainly in leaves. The conversion of aldoxime to thiohydroximate in glucosinolate biosynthesis involves the incorporation of reduced sulfur. Cysteine was previously suggested to be the sulfur-donor. Recent evidence indicates, however, glutathione is more likely to be the sulfur-donating molecule [PMID 19483696].
